Organism: Paenibacillus polysaccharolyticus. Proteins placed by automatic annotation (unreviewed entries).

Sub-pathway: XMP from xanthine
Step 1 of 1: xanthine phosphoribosyltransferase (EC 2.4.2.22). Genes: xpt (SAMN05720606_10642, A0A1G5GTW2), xpt (SAMN05720606_12760, A0A1G5LKJ1)
  XMP + diphosphate = xanthine + 5-phospho-alpha-D-ribose 1-diphosphate [RHEA:10800]

Pathway: XMP biosynthesis via salvage pathway (purine metabolism) in Paenibacillus polysaccharolyticus.
